AGORA2 Klebsiella pneumoniae ERR2221368: Sulfur metabolism
Organism: Klebsiella pneumoniae ERR2221368
7 reactions and 11 genes.
Reactions are grouped by the subsystem they have in other AGORA2 strains.

1. Sulfate adenyltransferase, EC 2.7.7.4
   ATP + GTP + H2O + sulfate -> 5-adenylyl sulfate(2-) + GDP + phosphate + Diphosphate  (cytoplasm)
   Genes: ERR2221368.contigs.RAST.CDS.3324 and ERR2221368.contigs.RAST.CDS.3325
   MetaNetX MNXR69878

2. sulfite reductase (NADPH2), EC 1.8.2.2
   3 H2O + Hydrogen sulfide + 3 NADP+ <-> 5 H+ + 3 NADPH + Sulfite  (cytoplasm)
   Genes: ERR2221368.contigs.RAST.CDS.3320 and ERR2221368.contigs.RAST.CDS.3319
   MetaNetX MNXR84247

3. Thiosulfate Sulfurtransferase, EC 2.8.1.1
   hydrogen cyanide + thiosulfate(2-) <-> H+ + Sulfite + thiocyanate  (cytoplasm)
   Genes: ERR2221368.contigs.RAST.CDS.2390
   MetaNetX MNXR68599

4. Taurine dioxygenase, EC 1.14.11.17
   2-Oxoglutarate + O2 + Taurine -> Aminoacetaldehyde + CO2 + H+ + Sulfite + Succinate  (cytoplasm)
   Genes: ERR2221368.contigs.RAST.CDS.1822
   MetaNetX MNXR69939

5. FMN-dependent monooxygenase taurine
   Reduced FMN + O2 + Taurine -> Aminoacetaldehyde + FMN + H2O + H+ + Sulfite  (cytoplasm)
   Genes: ERR2221368.contigs.RAST.CDS.4540 or ERR2221368.contigs.RAST.CDS.3287 or ERR2221368.contigs.RAST.CDS.3812
   MetaNetX MNXR82821

6. AMP,sulfite:thioredoxin-disulfide oxidoreductase(adenosine-5-phosphosulfate-forming), EC 1.8.4.10
   H2O + Phosphoadenosine phosphosulfate + Reduced thioredoxin -> AMP + 2 H+ + phosphate + Sulfite + Oxidized thioredoxin  (cytoplasm)
   Genes: unknown gene and ERR2221368.contigs.RAST.CDS.3321
   MetaNetX MNXR81713

7. Thioredoxin reductase (EC 1.8.1.9)
   H+ + NADPH + Oxidized thioredoxin <-> NADP+ + Reduced thioredoxin  (cytoplasm)
   Genes: ERR2221368.contigs.RAST.CDS.2150
   MetaNetX MNXR84310